Organism: Clavibacter phaseoli. Proteins placed by automatic annotation (unreviewed entries).

Sub-pathway: (S)-lactate from pyruvate
Step 1 of 1: L-lactate dehydrogenase (EC 1.1.1.27). Genes: ldh (ITJ42_08150, A0A8I0VCQ7)
  (S)-lactate + NAD(+) = pyruvate + NADH + H(+) [RHEA:23444]

Pathway: pyruvate fermentation to lactate (fermentation) in Clavibacter phaseoli.
